EMBL GEMs Steroidobacter denitrificans DSM 18526: Lysine metabolism
Organism: Steroidobacter denitrificans DSM 18526
16 reactions and 6 genes.
The model file names no subsystems; reactions are grouped by the subsystem or pathway that their identifiers have in BiGG, VMH, KEGG or MetaCyc, so a group may be only a fragment of its pathway.

- L-Lysine + O2 -> CO2 + H+ + H2O + 5-Aminopentanamide in the cytosol. Lysine oxygenase (EC 1.13.12.2), no gene assigned.
- H2O + 5-Aminopentanamide -> 5-Aminopentanoate + Ammonia in the cytosol. APENTAMAH (EC 3.5.1.30), no gene assigned.
- 2-Oxoglutarate + 5-Aminopentanoate <-> L-Glutamate + 5-Oxopentanoate in the cytosol. 5-aminopentanoate:2-oxoglutarate aminotransferase (EC 2.6.1.48), no gene assigned.
- L-Glutamate + 2 Oxoadipate <-> 2-Oxoglutarate + L 2 Aminoadipate in the cytosol. 2 aminoadipate transaminase (EC 2.6.1.39), no gene assigned.
- H2O + NAD+ + 5-Oxopentanoate -> 2 H+ + NADH + Glutarate in the cytosol. Glutarate-semialdehyde:NAD+ oxidoreductase (EC 1.2.1.20), encoded by WP_066921410.1.
- ATP + CoA + Glutarate -> ADP + Phosphate + Glutaryl-CoA in the cytosol. Glutaryl-CoA synthetase (EC 6.2.1.6), encoded by WP_083536845.1.
- FAD + H+ + Glutaryl-CoA -> Crotonoyl-CoA + CO2 + FADH2 in the cytosol. Glutaryl-CoA dehydrogenase (citosol) (EC 1.3.99.7), encoded by WP_066922068.1.
- L-Lysine <-> D-Lysine in the cytosol. Lysine racemase (EC 5.1.1.9), no gene assigned.
- Pyruvate + D-Lysine <-> D-Alanine + 6-Amino-2-oxohexanoate in the cytosol. D Lysinepyruvate aminotransferase, no gene assigned.
- 6-Amino-2-oxohexanoate <-> H2O + Delta1-Piperideine-2-carboxylate in the cytosol. PPD2CSPp spontaneous cyclization reaction, no gene assigned.
- H+ + NADPH + Delta1-Piperideine-2-carboxylate -> NADP+ + L-Pipecolate in the cytosol. L PipecolateNADP 2 oxidoreductase (EC 1.5.1.21), no gene assigned.
- O2 + L-Pipecolate -> H+ + Hydrogen peroxide + 2,3,4,5-Tetrahydropyridine-2-carboxylate in the cytosol. L Pipecolateoxygen 1 6 oxidoreductase (EC 1.5.3.7), no gene assigned.
- H+ + H2O + 2,3,4,5-Tetrahydropyridine-2-carboxylate <-> L 2 Aminoadipate 6 semialdehyde in the cytosol. AAPSAS (EC 1.2.1.31, 1.4.1.18), no gene assigned.
- H2O + NAD+ + L 2 Aminoadipate 6 semialdehyde -> 2 H+ + NADH + L 2 Aminoadipate in the cytosol. L-aminoadipate-semialdehyde dehydrogenase (NADH) (EC 1.2.1.31), encoded by WP_083537220.1.
- H+ + 2 Oxoadipate + Lipoamide -> CO2 + S-Glutaryldihydrolipoamide in the cytosol. 2 Oxoadipatelipoamde 2 oxidoreductase decarboxylating and acceptor succinylating (EC 1.2.4.2), encoded by WP_066920401.1.
- CoA + S-Glutaryldihydrolipoamide -> Dihydrolipoamide + Glutaryl-CoA in the cytosol. Glutaryl CoAdihydrolipoamide S succinyltransferase (EC 2.3.1.61), encoded by WP_066920403.1.

Genes: WP_083537220.1, WP_083536845.1, WP_066920403.1, WP_066922068.1, WP_066920401.1, WP_066921410.1